One subsystem of AGORA2 Haemophilus paraphrohaemolyticus HK411, a genome-scale metabolic model of Haemophilus paraphrohaemolyticus HK411, version 2.01: 13 reactions and 2 genes.
Reactions are grouped by the subsystem they have in other AGORA2 strains.

1. ATP synthase (four protons for one ATP), periplasmatic
   ADP [cytoplasm] + 4 H+ [periplasm] + phosphate [cytoplasm] → ATP [cytoplasm] + H2O [cytoplasm] + 3 H+ [cytoplasm]

2. cytochrome oxidase bd (ubiquinol-8: 2 protons), periplasmatic
   2 H+ [cytoplasm] + 0.5 O2 [cytoplasm] + Ubiquinol-8 [cytoplasm] → H2O [cytoplasm] + 2 H+ [periplasm] + Ubiquinone-8 [cytoplasm]

3. formate dehydrogenase (quinone-8: 2 protons), periplasmatic
   Formate [cytoplasm] + 3 H+ [cytoplasm] + Ubiquinone-8 [cytoplasm] → CO2 [cytoplasm] + 2 H+ [periplasm] + Ubiquinol-8 [cytoplasm]

4. hydrogenase (ubiquinone-8: 2 protons), periplasmatic
   Hydrogen [cytoplasm] + 2 H+ [cytoplasm] + Ubiquinone-8 [cytoplasm] → 2 H+ [periplasm] + Ubiquinol-8 [cytoplasm]

5. NADH dehydrogenase (ubiquinone-8 ), EC 1.6.5.3
   H+ + NADH + Ubiquinone-8 → NAD+ + Ubiquinol-8  (cytoplasm)
   Genes: HMPREF1054_RS05745

6. Nitrate reductase (Ubiquinol-8), periplasmatic
   2 H+ [cytoplasm] + Nitrate [cytoplasm] + Ubiquinol-8 [cytoplasm] → H2O [cytoplasm] + 2 H+ [periplasm] + Nitrite [cytoplasm] + Ubiquinone-8 [cytoplasm]

7. Cytochrome c nitrite reductase, EC 1.7.2.2
   6 Ferricytochrome c + 2 H2O + Ammonium ⇌ 6 Ferrocytochrome C + 8 H+ + Nitrite  (cytoplasm)
   Genes: HMPREF1054_RS00995

8. cytochrome oxidase bd (menaquinol-8: 2 protons), periplasmatic
   2 H+ [cytoplasm] + Menaquinol 8 [cytoplasm] + 0.5 O2 [cytoplasm] → H2O [cytoplasm] + 2 H+ [periplasm] + Menaquinone 8 [cytoplasm]

9. NADH dehydrogenase (menaquinone-8 & 0 protons), EC 1.6.5.3
   H+ + Menaquinone 8 + NADH → Menaquinol 8 + NAD+  (cytoplasm)
   Genes: HMPREF1054_RS05745

10. Nitrate reductase (Menaquinol-8), periplasmatic
   2 H+ [cytoplasm] + Menaquinol 8 [cytoplasm] + Nitrate [cytoplasm] → H2O [cytoplasm] + 2 H+ [periplasm] + Menaquinone 8 [cytoplasm] + Nitrite [cytoplasm]

11. Trimethylamine N-oxide reductase menaquinol 8 (extracellular) irreversible, periplasmatic
   H+ [periplasm] + Menaquinol 8 [cytoplasm] + Trimethylamine N-oxide [periplasm] → H2O [periplasm] + Menaquinone 8 [cytoplasm] + trimethylamine [periplasm]

12. Trimethylamine N-oxide reductase demethylmenaquinol 8 (extracellular), periplasmatic
   2-Demethylmenaquinol 8 [cytoplasm] + H+ [periplasm] + Trimethylamine N-oxide [periplasm] ⇌ 2-Demethylmenaquinone 8 [cytoplasm] + H2O [periplasm] + trimethylamine [periplasm]

13. NADH dehydrogenase (demethylmenaquinone-8 & 0 protons), EC 1.6.5.3
   2-Demethylmenaquinone 8 + H+ + NADH → 2-Demethylmenaquinol 8 + NAD+  (cytoplasm)
   Genes: HMPREF1054_RS05745

Subsystem: Respiration